Small cell lung cancer - Mesocricetus auratus (golden hamster)
KEGG pathway maua05222
Organism: Mesocricetus auratus (golden hamster) (Eukaryotes > Animals > Mammals > Rodents)
Genes are placed on KEGG's reference pathway by orthology. The organism may not use every step.
Class: Human Diseases > Cancer: specific types

Interactions and regulation (reference wiring, genes placed by orthology):
- Retinoate/9-cis-Retinoic acid has lost its interaction with the complex of Rxra/Rxrb/Rxrg + Rarb.
- Bcl2 inhibits Bax.
- Tp53 has lost its interaction with Cdkn1a, Gadd45b/Gadd45g/Gadd45a, Bax, Bak1, Ddb2 and Polk.
- 101828663 [CYC] group (101828663 [CYC], 101840173 [CYC], 101842058 [CYC], 106021303 [CYC], 110342638 [CYC], 121136793 [CYC], 121140190 [CYC]) has lost its interaction with Casp9.
- Casp9 has lost its interaction with Casp3.
- Apaf1 has lost its interaction with Casp9.
- E2f1/E2f2/E2f3 dissociates from Rb1.
- The complex of Max/121140006 [MAX] + Myc induces expression of the complex of Cdk4/Cdk6/121136139 [CDK6] + Ccnd1 and Cks2/Cks1b.
- The complex of Max/121140006 [MAX] + Myc inhibits Zbtb17.
- Zbtb17 induces expression of Cdkn2b.
- Cdkn2b inhibits the complex of Cdk4/Cdk6/121136139 [CDK6] + Ccnd1.
- The complex of Cdk4/Cdk6/121136139 [CDK6] + Ccnd1 phosphorylates Rb1.
- Cks2/Cks1b activates Skp2.
- Skp2 inhibits Cdkn1b.
- Cdkn1b inhibits the complex of Ccne1/Ccne2 + Cdk2.
- The complex of Ccne1/Ccne2 + Cdk2 phosphorylates Rb1.
- Lamc1 group (Lamc1, Lamb1, Lama2, Lama1, Fn1, Col4a2, Col4a1, Col4a4, Col4a3, Col4a6, Col4a5, Lama5, Lama3, Lama4, Lamb2, Lamb3, Lamc2, 121136460 [LAMC3], 121137946 [LAMC3], 121138416 [LAMC3]) activates the complex of Itgb1 + Itga2b group (Itga2b, Itga2, Itga3, Itga6, Itgav).
- The complex of Itgb1 + Itga2b group activates Ptk2.
- Ptk2 activates Pik3cb group (Pik3cb, Pik3cd, Pik3ca, Pik3r2, Pik3r1, 101831400 [PIK3R1_2_3]).
- Pik3cb group is linked to Akt1/Akt3/Akt2 via Phosphatidylinositol-3,4,5-trisphosphate.
- Akt1/Akt3/Akt2 activates Chuk/Ikbkb/Ikbkg by phosphorylation.
- Chuk/Ikbkb/Ikbkg phosphorylates Nfkbia.
- Nfkbia dissociates from Nfkb1/Rela.
- Nfkb1/Rela induces expression of Ccnd1, Birc2 group (Birc2, Xiap, Birc7, 110339912 [BIRC2_3]), Bcl2l1, Traf1 group (Traf1, Traf2, Traf3, Traf6, Traf4, Traf5), Ptgs2 and Nos2.
- Pten has lost its interaction with Phosphatidylinositol-3,4,5-trisphosphate.

Genes:
- Pik3cb (101823280): phosphatidylinositol 4,5-bisphosphate 3-kinase catalytic subunit beta isoform [K00922; EC 2.7.1.153]
- Pik3cd (101828739): phosphatidylinositol 4,5-bisphosphate 3-kinase catalytic subunit delta isoform isoform X4 [K00922; EC 2.7.1.153]
- Pik3ca (101843471): phosphatidylinositol 4,5-bisphosphate 3-kinase catalytic subunit alpha isoform [K00922; EC 2.7.1.153]
- Pten (101825008): phosphatidylinositol 3,4,5-trisphosphate 3-phosphatase and dual-specificity protein phosphatase PTEN [K01110; EC 3.1.3.16, 3.1.3.48, 3.1.3.67]
- Fhit (101832641): bis(5'-adenosyl)-triphosphatase isoform X2 [K01522; EC 3.6.1.29]
- Apaf1 (101832699): apoptotic protease-activating factor 1 [K02084]
- Cdk4 (101839492): cyclin-dependent kinase 4 [K02089; EC 2.7.11.22]
- Cdk6 (101823943): cyclin-dependent kinase 6 [K02091; EC 2.7.11.22]
- 121136139: cyclin-dependent kinase 12-like [K02091; EC 2.7.11.22]
- Bax (101842912): apoptosis regulator BAX isoform X1 [K02159]
- Bcl2 (101833785): apoptosis regulator Bcl-2 [K02161]
- Casp3 (101828960): caspase-3 [K02187; EC 3.4.22.56]
- Cdk2 (101844411): cyclin-dependent kinase 2 [K02206; EC 2.7.11.22]
- Cks2 (101832162): cyclin-dependent kinase regulatory subunit CKS1 [K02219]
- Cks1b (101841017): cyclin-dependent kinase regulatory subunit CKS1 [K02219]
- Nfkb1 (101839499): nuclear factor NF-kappa-B p105 subunit isoform X1 [K02580]
- Pik3r2 (101829045): phosphatidylinositol 3-kinase regulatory subunit beta isoform X2 [K02649]
- 101831400: phosphatidylinositol 3-kinase regulatory subunit gamma isoform X1 [K02649]
- Pik3r1 (101835039): phosphatidylinositol 3-kinase regulatory subunit alpha isoform X1 [K02649]
- Traf1 (101825347): TNF receptor-associated factor 1 [K03172]
- Traf2 (101823322): TNF receptor-associated factor 2 isoform X3 [K03173; EC 2.3.2.27]
- Traf3 (101831388): TNF receptor-associated factor 3 isoform X1 [K03174]
- Traf6 (101830563): TNF receptor-associated factor 6 [K03175; EC 2.3.2.27]
- Polk (101843915): DNA polymerase kappa [K03511; EC 2.7.7.7]
- Skp2 (101837348): S-phase kinase-associated protein 2 isoform X1 [K03875]
- Myc (101826382): myc proto-oncogene protein [K04377]
- Casp9 (101844218): caspase-9 [K04399; EC 3.4.22.62]
- Gadd45b (101825262): growth arrest and DNA damage-inducible protein GADD45 beta [K04402]
- Gadd45g (101831283): growth arrest and DNA damage-inducible protein GADD45 gamma [K04402]
- Gadd45a (101834560): LOW QUALITY PROTEIN: growth arrest and DNA damage-inducible protein GADD45 alpha [K04402]
- Tp53 (101833915): cellular tumor antigen p53 [K04451]
- Max (101828909): protein max isoform X1 [K04453]
- 121140006: protein max-like [K04453]
- Akt1 (101825464): RAC-alpha serine/threonine-protein kinase [K04456; EC 2.7.11.1]
- Akt3 (101840296): RAC-gamma serine/threonine-protein kinase [K04456; EC 2.7.11.1]
- Akt2 (101842312): RAC-beta serine/threonine-protein kinase isoform X1 [K04456; EC 2.7.11.1]
- Chuk (101837015): inhibitor of nuclear factor kappa-B kinase subunit alpha isoform X1 [K04467; EC 2.7.11.10]
- Ccnd1 (101837554): G1/S-specific cyclin-D1 [K04503]
- Bcl2l1 (101834682): bcl-2-like protein 1 [K04570]
- Cdkn2b (101825579): cyclin-dependent kinase inhibitor 2B [K04685]
- Xiap (101824803): E3 ubiquitin-protein ligase XIAP [K04725; EC 2.3.2.27]
- Nfkbia (101835014): NF-kappa-B inhibitor alpha [K04734]
- Rela (101831177): transcription factor p65 isoform X1 [K04735]
- Lamc1 (101830595): laminin subunit gamma-1 [K05635]
- Lamb1 (101830978): laminin subunit beta-1 [K05636]
- Lama2 (101822630): laminin subunit alpha-2 isoform X1 [K05637]
- Lama1 (101824731): laminin subunit alpha-1 [K05637]
- Fn1 (101826613): fibronectin isoform X1 [K05717]
- Itgb1 (101835360): integrin beta-1 [K05719]
- Ptk2 (101843989): focal adhesion kinase 1 isoform X1 [K05725; EC 2.7.10.2]
- Col4a2 (101832813): LOW QUALITY PROTEIN: collagen alpha-2(IV) chain [K06237]
- Col4a1 (101833080): collagen alpha-1(IV) chain [K06237]
- Col4a4 (101837630): collagen alpha-4(IV) chain [K06237]
- Col4a3 (101837899): collagen alpha-3(IV) chain [K06237]
- Col4a6 (101840042): collagen alpha-6(IV) chain [K06237]
- Col4a5 (101840309): collagen alpha-5(IV) chain isoform X1 [K06237]
- Lama5 (101837968): LOW QUALITY PROTEIN: laminin subunit alpha-5 [K06240]
- Lama3 (101839171): laminin subunit alpha-3 isoform X1 [K06240]
- Lama4 (101834813): laminin subunit alpha-4 [K06241]
- Lamb2 (101842429): laminin subunit beta-2 isoform X1 [K06243]
- Lamb3 (101834766): laminin subunit beta-3 [K06244]
- Lamc2 (101824254): laminin subunit gamma-2 isoform X2 [K06246]
- 121136460: laminin, gamma 3 [K06247]
- 121137946: laminin, gamma 3 [K06247]
- 121138416: laminin, gamma 3 [K06247]
- Itga2b (101843208): integrin alpha-IIb isoform X1 [K06476]
- Itga2 (101836141): integrin alpha-2 [K06481]
- Itga3 (101823825): integrin alpha-3 isoform X2 [K06482]
- Itga6 (101839961): integrin alpha-6 isoform X1 [K06485]
- Itgav (101826420): integrin alpha-V isoform X1 [K06487]
- Rb1 (101831842): retinoblastoma-associated protein isoform X1 [K06618]
- E2f3 (101840780): transcription factor E2F3 isoform X1 [K06620]
- Cdkn1b (101844027): cyclin-dependent kinase inhibitor 1B [K06624]
- Cdkn1a (101826412): cyclin-dependent kinase inhibitor 1 [K06625]
- Ccne1 (101826826): G1/S-specific cyclin-E1 [K06626]
- Ccne2 (101843918): G1/S-specific cyclin-E2 isoform X1 [K06626]
- Ikbkb (101834429): inhibitor of nuclear factor kappa-B kinase subunit beta isoform X2 [K07209; EC 2.7.11.10]
- Ikbkg (101824046): NF-kappa-B essential modulator isoform X1 [K07210]
- Rxra (101830118): retinoic acid receptor RXR-alpha [K08524]
- Rxrb (101837116): LOW QUALITY PROTEIN: retinoic acid receptor RXR-beta [K08525]
- Rxrg (101839118): retinoic acid receptor RXR-gamma isoform X1 [K08526]
- Rarb (101838607): retinoic acid receptor beta [K08528]
- 101828663: cytochrome c [K08738]
- 101840173: cytochrome c [K08738]
- 101842058: cytochrome c [K08738]
- 106021303: cytochrome c [K08738]
- 110342638: cytochrome c [K08738]
- 121136793: cytochrome c [K08738]
- 121140190: cytochrome c [K08738]
- E2f2 (101842818): transcription factor E2F2 isoform X1 [K09389]
- Traf4 (101832293): TNF receptor-associated factor 4 [K09848]
- Traf5 (101838615): LOW QUALITY PROTEIN: TNF receptor-associated factor 5 [K09849]
- Ddb2 (101843985): DNA damage-binding protein 2 isoform X1 [K10140]
- Zbtb17 (101842097): zinc finger and BTB domain-containing protein 17 isoform X2 [K10500]
- Ptgs2 (101823908): prostaglandin G/H synthase 2 [K11987; EC 1.14.99.1]
- Nos2 (101823656): nitric oxide synthase, inducible [K13241; EC 1.14.13.39]
- Bak1 (101838274): bcl-2 homologous antagonist/killer [K14021]
- Birc2 (101835694): baculoviral IAP repeat-containing protein 2 [K16060]
- 110339912: baculoviral IAP repeat-containing protein 3 isoform X1 [K16060]
- Birc7 (101822848): baculoviral IAP repeat-containing protein 7 [K16061]
- E2f1 (101831709): transcription factor E2F1 [K17454]
